Naa20
Organism: Mus musculus (translated from human by orthology)
Evidence: text mining, prediction, high-throughput screens or automatic expansion of pathway diagrams; not curated as such by hand
Identifier: P61600
Protein name: N-alpha-acetyltransferase 20

Text-mined or predicted regulation:
1. Transcription factors without a cited paper, each regulates transcription of Naa20: Cebpa, E2f4, Ets1, Hnf4a, Tfap2c [PAZAR, DoRothEA confidence D]; Ctcf, Foxa1 [ENCODE-proximal, PAZAR, DoRothEA confidence D]; Nr2c2, Sox13 [ReMap, DoRothEA confidence D]